Hydrogen sulfide biosynthesis in Psychrosphaera saromensis

Class: Sulfur metabolism. Proteins placed by automatic annotation (unreviewed entries).

Sub-pathway: sulfite from sulfate
Step 1 of 3: sulfate adenylyltransferase (EC 2.7.7.4). Genes: cysD (BTO11_14530, A0A2S7UZ96), cysN (BTO11_14520, A0A2S7UZG4)
  sulfate + ATP + H(+) = adenosine 5'-phosphosulfate + diphosphate [RHEA:18133]
Step 2 of 3: adenylyl-sulfate kinase (EC 2.7.1.25). Genes: cysC (BTO11_14505, A0A2S7UZ13)
  adenosine 5'-phosphosulfate + ATP = 3'-phosphoadenylyl sulfate + ADP + H(+) [RHEA:24152]
Step 3 of 3: phosphoadenylyl-sulfate reductase (thioredoxin) (EC 1.8.4.8). Genes: cysH (BTO11_03140, A0A2S7UYX0)
  [thioredoxin]-disulfide + sulfite + adenosine 3',5'-bisphosphate + 2 H(+) = [thioredoxin]-dithiol + 3'-phosphoadenylyl sulfate [RHEA:11724]

Sub-pathway: hydrogen sulfide from sulfite (NADPH route)
Step 1 of 1: assimilatory sulfite reductase (NADPH) (EC 1.8.1.2). Genes: BTO11_03130 (A0A2S7USM4), cysI (BTO11_03135, A0A2S7V053)
  hydrogen sulfide + 3 NADP(+) + 3 H2O = sulfite + 3 NADPH + 4 H(+) [RHEA:13801]
